Peptidoglycan biosynthesis in alpha proteobacterium HIMB59
Subsystem of KBase model GCF_000299115.1, a genome-scale metabolic model of alpha proteobacterium HIMB59. It holds 6 reactions and 6 genes.
The model file names no subsystems; reactions are grouped by the subsystem or pathway that their identifiers have in BiGG, VMH, KEGG or MetaCyc, so a group may be only a fragment of its pathway.

reaction | equation | compartment | EC | gene rule | PMID
Undecaprenyl-diphospho-N-acetylmuramoyl-(N-acetylglucosamine)-L-alanyl-gamma-D-glutamyl-L-lysyl-D-alanyl-D-alanine:ammonia ligase (ADP-forming) | ATP + NH3 + Undecaprenyl-diphospho-N-acetylmuramoyl-(N-acetylglucosamine)-L-alanyl-gamma-D-glutamyl-L-lysyl-D-alanyl-D-alanine => ADP + Phosphate + H+ + Undecaprenyl-diphospho-N-acetylmuramoyl-(N-acetylglucosamine)-L-alanyl-D-isoglutaminyl-L-lysyl-D-alanyl-D-alanine | cytosol | 6.3.5.- | HIMB59_RS06505 and HIMB59_RS06485 and HIMB59_RS06395 and HIMB59_RS06535 | -
Undecaprenyl-diphosphate phosphohydrolase | H2O + Bactoprenyl diphosphate => Phosphate + 2 H+ + Undecaprenylphosphate | cytosol | 3.6.1.27 | HIMB59_RS03005 | -
UDPMurAc(oyl-L-Ala-D-gamma-Glu-L-Lys-D-Ala-D-Ala):undecaprenyl-phosphate phospho-N-acetylmuramoyl-pentapeptide-transferase | Undecaprenylphosphate + UDPMurAc(oyl-L-Ala-D-gamma-Glu-L-Lys-D-Ala-D-Ala) <=> UMP + MurAc(oyl-L-Ala-D-gamma-Glu-L-Lys-D-Ala-D-Ala)-diphospho- undecaprenol | cytosol | 2.7.8.13 | HIMB59_RS04785 | -
UDP-N-acetylmuramoyl-L-alanyl-gamma-D-glutamyl-meso-2,6-diaminopimeloyl-D-alanyl-D-alanine:undecaprenyl-phosphate phospho-N-acetylmuramoyl-pentapeptide-transferase | Undecaprenylphosphate + UDP-N-acetylmuramoyl-L-alanyl-D-glutamyl-6-carboxy-L-lysyl-D-alanyl- D-alanine <=> UMP + Undecaprenyl-diphospho-N-acetylmuramoyl-L-alanyl-D-glutamyl-meso-2-6-diaminopimeloyl-D-alanyl-D-alanine | cytosol | 2.7.8.13 | HIMB59_RS04785 | -
UDP-N-acetyl-D-glucosamine:undecaprenyl-diphospho-N-acetylmuramoyl-L-alanyl-gamma-D-glutamyl-meso-2,6-diaminopimeloyl-D-alanyl-D-alanine 4-beta-N-acetylglucosaminlytransferase | UDP-N-acetylglucosamine + Undecaprenyl-diphospho-N-acetylmuramoyl-L-alanyl-D-glutamyl-meso-2-6-diaminopimeloyl-D-alanyl-D-alanine => UDP + Undecaprenyl-diphospho-N-acetylmuramoyl--N-acetylglucosamine-L-ala-D-glu-meso-2-6-diaminopimeloyl-D-ala-D-ala | cytosol | 2.4.1.227 | - | -
Undecaprenyl-diphospho-N-acetylmuramoyl-(N-acetylglucosamine)- | ATP + NH3 + Undecaprenyl-diphospho-N-acetylmuramoyl--N-acetylglucosamine-L-ala-D-glu-meso-2-6-diaminopimeloyl-D-ala-D-ala => ADP + Phosphate + H+ + Undecaprenyl-diphospho-N-acetylmuramoyl-(N-acetylglucosamine)-L-alanyl-D-glutaminyl-meso-2,6-diaminopimeloyl-D-alanyl-D-alanine | cytosol | 6.3.1.2 | HIMB59_RS06505 and HIMB59_RS06485 and HIMB59_RS06395 and HIMB59_RS06535 | -

Genes: HIMB59_RS04785, HIMB59_RS06505, HIMB59_RS06485, HIMB59_RS06395, HIMB59_RS06535, HIMB59_RS03005